Protein modification > targeting peptide maturation > endomembrane system > SPC endoplasmic signal peptidase complex > component SPCs3
Setaria viridis, MapMan bin assignment (PLAZA 5.0)

Identifier: 18.11.1.1.4
Parent bin: Protein modification > targeting peptide maturation > endomembrane system > SPC endoplasmic signal peptidase complex

Genes assigned to this bin (2):
- LOC117843059 (signal peptidase complex subunit 3B)
- LOC117857028 (signal peptidase complex subunit 3)
